Organism: Actinophytocola xinjiangensis. Proteins placed by automatic annotation (unreviewed entries).

Member: apolipoprotein N-acyltransferase (EC 2.3.1.269). Genes: lnt (BLA60_30390, A0A7Z0WGT9)
  N-terminal S-1,2-diacyl-sn-glyceryl-L-cysteinyl-[lipoprotein] + a glycerophospholipid = N-acyl-S-1,2-diacyl-sn-glyceryl-L-cysteinyl-[lipoprotein] + a 2-acyl-sn-glycero-3-phospholipid + H(+) [RHEA:48228]

Pathway: lipoprotein biosynthesis (N-acyl transfer) (protein modification) in Actinophytocola xinjiangensis.
